DTTP biosynthesis in Mycobacterium hiberniae

Class: Pyrimidine metabolism. Proteins placed by automatic annotation (unreviewed entries).

Member: thymidylate synthase (EC 2.1.1.45). Genes: thyA (MHIB_19550, A0A7I7X3U8)
  dUMP + (6R)-5,10-methylene-5,6,7,8-tetrahydrofolate = 7,8-dihydrofolate + dTMP [RHEA:12104]
Member: thymidylate synthase (FAD) (EC 2.1.1.148). Genes: thyX (MHIB_19500, A0A7I7X262)
  dUMP + (6R)-5,10-methylene-5,6,7,8-tetrahydrofolate + NADPH + H(+) = dTMP + (6S)-5,6,7,8-tetrahydrofolate + NADP(+) [RHEA:29043]
